Carbohydrate-active enzymes of one genome, by CAZy family (locus or protein name [GenBank protein]).
Glycoside Hydrolases (GH) in 59 proteins; GlycosylTransferases (GT) in 50 proteins; Polysaccharide Lyases (PL) in 1 proteins; Carbohydrate Esterases (CE) in 4 proteins; Carbohydrate-Binding Modules (CBM) in 8 proteins

GH2
  C5O15_01880 [QHV24981.1]
  C5O15_08980 [QHV26234.1]
  C5O15_04700 [QHV25486.1]
  C5O15_08985 [QHV26235.1]
  C5O15_08975 [QHV26233.1]
  C5O15_03110 [QHV26743.1]
GH3
  C5O15_11330 [QHV26639.1]
GH13
  C5O15_09455 [QHV26316.1]
  C5O15_08860 [QHV26213.1]
  C5O15_09760 [QHV26366.1]
GH16
  C5O15_11325 [QHV26638.1]
  C5O15_04185 [QHV25398.1]
GH20
  C5O15_02235 [QHV26732.1]
  C5O15_10790 [QHV26542.1]
  C5O15_08995 [QHV26236.1]
  C5O15_11575 [QHV26682.1]
  C5O15_05000 [QHV25538.1]
  C5O15_02375 [QHV25073.1]
  C5O15_09775 [QHV26369.1]
  C5O15_10795 [QHV26873.1]
  C5O15_10330 [QHV26465.1]
  C5O15_05855 [QHV25683.1]
  C5O15_11495 [QHV26667.1]
GH27
  C5O15_06720 [QHV25835.1]
GH29
  C5O15_04850 (fragment) [QHV25509.1]
  C5O15_02350 [QHV25068.1]
  C5O15_00045 [QHV24661.1]
  C5O15_06680 [QHV25829.1]
GH29+CBM32
  C5O15_04855 (fragment) [QHV25510.1]
GH31
  C5O15_10060 [QHV26421.1]
GH31+CBM32
  C5O15_05695 [QHV25658.1]
GH33
  C5O15_03545 [QHV25287.1]
  C5O15_09890 [QHV26391.1]
GH35
  C5O15_04435 [QHV25443.1]
GH35+CBM32
  C5O15_09110 [QHV26256.1]
GH36
  C5O15_02995 [QHV25190.1]
  C5O15_01425 [QHV24910.1]
  C5O15_04920 [QHV25522.1]
GH43
  C5O15_04050 [QHV25376.1]
GH57
  C5O15_10045 [QHV26418.1]
GH63
  C5O15_07130 [QHV25902.1]
GH77
  C5O15_08775 [QHV26196.1]
GH84
  C5O15_02435 (fragment) [QHV25085.1]
  C5O15_00340 [QHV24710.1]
GH89
  C5O15_06920 [QHV25868.1]
  C5O15_00380 [QHV24716.1]
GH95
  C5O15_01280 [QHV24882.1]
  C5O15_06325 [QHV25768.1]
GH97
  C5O15_07740 (fragment) [QHV26013.1]
GH105
  C5O15_04975 [QHV25533.1]
GH109
  C5O15_00080 [QHV24667.1]
  C5O15_05280 [QHV25586.1]
GH110
  C5O15_07990 [QHV26054.1]
GH115
  C5O15_08395 (fragment) [QHV26130.1]
  C5O15_08390 (fragment) [QHV26129.1]
GH177
  C5O15_06870 [QHV25863.1]
GH181
  C5O15_08405 [QHV26131.1]
GT2
  C5O15_05390 [QHV25608.1]
  C5O15_08565 [QHV26157.1]
  C5O15_09530 [QHV26328.1]
  C5O15_02900 [QHV25174.1]
  C5O15_04360 [QHV25430.1]
  C5O15_11270 [QHV26629.1]
  C5O15_11190 [QHV26613.1]
  C5O15_11210 [QHV26617.1]
  C5O15_03590 [QHV25294.1]
  C5O15_05380 [QHV25606.1]
  C5O15_03595 [QHV25295.1]
  C5O15_05405 [QHV25611.1]
  C5O15_06060 [QHV25721.1]
  C5O15_04345 [QHV25428.1]
  C5O15_11255 [QHV26626.1]
  C5O15_11200 [QHV26615.1]
  C5O15_08570 [QHV26158.1]
GT4
  C5O15_10050 [QHV26419.1]
  C5O15_11245 [QHV26624.1]
  C5O15_06100 [QHV25728.1]
  C5O15_11220 [QHV26619.1]
  C5O15_02600 [QHV25116.1]
  C5O15_11250 [QHV26625.1]
  C5O15_04370 [QHV25432.1]
  C5O15_11225 [QHV26620.1]
GT8
  C5O15_05370 [QHV25604.1]
  C5O15_04340 [QHV25427.1]
  C5O15_03600 [QHV25296.1]
GT9
  C5O15_04350 [QHV25429.1]
GT10
  C5O15_04375 [QHV25433.1]
GT11
  C5O15_05385 [QHV25607.1]
  C5O15_06430 [QHV25784.1]
GT19
  C5O15_10985 [QHV26578.1]
GT26
  C5O15_05055 [QHV25545.1]
GT28
  C5O15_05540 [QHV25634.1]
  C5O15_03825 (MurG) [QHV25335.1]
GT30
  C5O15_02775 [QHV25150.1]
GT32
  C5O15_06435 [QHV25785.1]
GT35
  C5O15_01535 [QHV24926.1]
GT51
  C5O15_01215 [QHV24869.1]
  C5O15_07030 [QHV25887.1]
  C5O15_11420 [QHV26653.1]
GT101
  C5O15_11205 [QHV26616.1]
GT119
  C5O15_03820 [QHV25334.1]
GTnc
  C5O15_03615 [QHV25299.1]
  C5O15_11230 [QHV26621.1]
  C5O15_04225 [QHV25406.1]
  C5O15_06425 [QHV25783.1]
  C5O15_03620 [QHV25300.1]
  C5O15_04385 [QHV25435.1]
PL38
  C5O15_04475 [QHV25447.1]
CE4
  C5O15_08180 [QHV26090.1]
CE9
  C5O15_05420 (NagA) [QHV25614.1]
CE11
  C5O15_10300 [QHV26459.1]
CE20
  C5O15_02665 [QHV25129.1]
CBM32+GH123
  C5O15_04605 [QHV25470.1]
CBM50
  C5O15_04685 [QHV25484.1]
CBM50+CBM50
  C5O15_03815 [QHV25333.1]
CBM51
  C5O15_07850 [QHV26031.1]
CBM51+GH110
  C5O15_02805 [QHV25156.1]

Name of this entry: Akkermansia muciniphila EB-AMDK-36.